# Carbon fixation in photosynthetic organisms - Mixta theicola
KEGG pathway mthi00710
Organism: Mixta theicola (Prokaryotes > Bacteria > Enterobacteria > Mixta)
The steps and any description are KEGG's general ones. This genome's genes are matched to them by orthology.
Class: Metabolism > Energy metabolism

## CAM (Crassulacean acid metabolism), dark (module M00168, complete in this genome)
(1) Phosphoenolpyruvate + CO2 => Oxaloacetate. Orthophosphate + Oxaloacetate <=> H2O + Phosphoenolpyruvate + CO2 (R00345, EC 4.1.1.31). Catalysed by phosphoenolpyruvate carboxylase: ppc (C7M52_03742).
(2) Oxaloacetate => (S)-Malate. (S)-Malate + NAD+ <=> Oxaloacetate + NADH + H+ (R00342, EC 1.1.1.37). Catalysed by malate dehydrogenase: mdh_3 (C7M52_03040).

## Reductive pentose phosphate cycle (Calvin cycle) (module M00165, partly present)
(1) CO2 + D-Ribulose 1,5-bisphosphate => 3-Phospho-D-glycerate. Reaction R00024. No gene is listed for this step.
(2) 3-Phospho-D-glycerate => 3-Phospho-D-glyceroyl phosphate. ATP + 3-Phospho-D-glycerate <=> ADP + 3-Phospho-D-glyceroyl phosphate (R01512, EC 2.7.2.3). Catalysed by phosphoglycerate kinase: pgk (C7M52_00222).
(3) 3-Phospho-D-glyceroyl phosphate => D-Glyceraldehyde 3-phosphate. D-Glyceraldehyde 3-phosphate + Orthophosphate + NAD+ <=> 3-Phospho-D-glyceroyl phosphate + NADH + H+ (R01061, EC 1.2.1.12). Catalysed by glyceraldehyde 3-phosphate dehydrogenase (phosphorylating): gapA (C7M52_01266).
(4) D-Glyceraldehyde 3-phosphate <=> Glycerone phosphate (R01015, EC 5.3.1.1). Catalysed by triosephosphate isomerase (TIM): tpiA (C7M52_03717).
(5) D-Glyceraldehyde 3-phosphate + Glycerone phosphate => D-Fructose 1,6-bisphosphate. D-Fructose 1,6-bisphosphate <=> Glycerone phosphate + D-Glyceraldehyde 3-phosphate (R01068, EC 4.1.2.13). Catalysed by fructose-bisphosphate aldolase, class II: fbaA (C7M52_00223); fructose-bisphosphate aldolase, class I: lsrF (C7M52_03437).
(6) D-Fructose 1,6-bisphosphate => D-Fructose 6-phosphate. D-Fructose 1,6-bisphosphate + H2O <=> D-Fructose 6-phosphate + Orthophosphate (R00762, EC 3.1.3.11). Catalysed by fructose-1,6-bisphosphatase II: glpX (C7M52_03722); fructose-1,6-bisphosphatase I: fbp (C7M52_04072).
(7) D-Fructose 6-phosphate + D-Glyceraldehyde 3-phosphate <=> D-Erythrose 4-phosphate + D-Xylulose 5-phosphate (R01067, EC 2.2.1.1). Catalysed by transketolase: tktA (C7M52_00219), tktB (C7M52_00575), tkt_1 (C7M52_00732), dxs_1 (C7M52_00733), dxs_2 (C7M52_00783), tkt_2 (C7M52_00784), fas2 (C7M52_00891), dxs_3 (C7M52_00892).
(8) D-Erythrose 4-phosphate + Glycerone phosphate => Sedoheptulose 1,7-bisphosphate. Sedoheptulose 1,7-bisphosphate <=> Glycerone phosphate + D-Erythrose 4-phosphate (R01829, EC 4.1.2.13). Catalysed by fructose-bisphosphate aldolase, class II: fbaA; fructose-bisphosphate aldolase, class I: lsrF.
(9) From the product of step 7: D-Erythrose 4-phosphate + D-Fructose 6-phosphate => Sedoheptulose 7-phosphate + D-Glyceraldehyde 3-phosphate. Sedoheptulose 7-phosphate + D-Glyceraldehyde 3-phosphate <=> D-Erythrose 4-phosphate + D-Fructose 6-phosphate (R08575, EC 2.2.1.2). Catalysed by transaldolase: tal (C7M52_00576), talB_1 (C7M52_01827), talB_2 (C7M52_02747).
(10) From the product of step 8: Sedoheptulose 1,7-bisphosphate => Sedoheptulose 7-phosphate. Reaction R01845. No gene is listed for this step.
(11) Sedoheptulose 7-phosphate + D-Glyceraldehyde 3-phosphate <=> D-Ribose 5-phosphate + D-Xylulose 5-phosphate (R01641, EC 2.2.1.1). Catalysed by transketolase: tktA, tktB, tkt_1, dxs_1, dxs_2, tkt_2, fas2, dxs_3.
(12) D-Ribose 5-phosphate <=> D-Ribulose 5-phosphate (R01056, EC 5.3.1.6). Catalysed by ribose 5-phosphate isomerase A: rpiA (C7M52_00228); ribose 5-phosphate isomerase B: rpiB (C7M52_01828).
(13) From the product of step 11: D-Xylulose 5-phosphate => D-Ribulose 5-phosphate. D-Ribulose 5-phosphate <=> D-Xylulose 5-phosphate (R01529, EC 5.1.3.1). Catalysed by ribulose-phosphate 3-epimerase: rpe (C7M52_03165).
(14) D-Ribulose 5-phosphate => D-Ribulose 1,5-bisphosphate. ATP + D-Ribulose 5-phosphate <=> ADP + D-Ribulose 1,5-bisphosphate (R01523, EC 2.7.1.19). Catalysed by phosphoribulokinase: cfxP (C7M52_03150).

## Further reactions
Oxaloacetate => Phosphoenolpyruvate. ATP + Oxaloacetate <=> ADP + Phosphoenolpyruvate + CO2 (R00341, EC 4.1.1.49). Catalysed by phosphoenolpyruvate carboxykinase (ATP): pckA (C7M52_03181).
(S)-Malate <=> Pyruvate + CO2. (S)-Malate + NADP+ <=> Pyruvate + CO2 + NADPH + H+ (R00216, EC 1.1.1.40). Catalysed by malate dehydrogenase (oxaloacetate-decarboxylating)(NADP+): maeB (C7M52_00577).

## Compounds on the reference map, across all species
H2O; CO2; Pyruvate; Oxaloacetate; L-Alanine; L-Aspartate; Phosphoenolpyruvate; D-Fructose 6-phosphate; Glycerone phosphate; D-Ribose 5-phosphate; D-Glyceraldehyde 3-phosphate; (S)-Malate; 3-Phospho-D-glycerate; D-Ribulose 5-phosphate; D-Xylulose 5-phosphate; 3-Phospho-D-glyceroyl phosphate; D-Erythrose 4-phosphate; D-Fructose 1,6-bisphosphate; Sedoheptulose 1,7-bisphosphate; D-Ribulose 1,5-bisphosphate; Sedoheptulose 7-phosphate

## Modules complete in this genome
CAM (Crassulacean acid metabolism), dark (M00168)

## Related pathways
Glycolysis / Gluconeogenesis; Phenylalanine, tyrosine and tryptophan biosynthesis; Glyoxylate and dicarboxylate metabolism; Other carbon fixation pathways
